Pathway: Benzoate degradation - Streptomyces griseorubiginosus
KEGG pathway sge00362
Organism: Streptomyces griseorubiginosus (Prokaryotes > Bacteria > Actinomycetota > Streptomyces)
Projected from a reference pathway through KEGG orthologs, so not all of it need apply to this organism.
Class: Metabolism > Xenobiotics biodegradation and metabolism

Catechol ortho-cleavage, catechol => 3-oxoadipate (module M00568, partly present):
1. Catechol => cis,cis-Muconate. Catechol + Oxygen <=> cis,cis-Muconate (R00817, EC 1.13.11.1). Catalysed by catechol 1,2-dioxygenase: chqB_2 (DWG14_00060).
2. cis,cis-Muconate <=> (S)-5-Oxo-2,5-dihydrofuran-2-acetate. Reaction R06989. No gene is listed for this step.
3. (S)-5-Oxo-2,5-dihydrofuran-2-acetate <=> 2-Oxo-2,3-dihydrofuran-5-acetate. Reaction R06990. No gene is listed for this step.
4. 2-Oxo-2,3-dihydrofuran-5-acetate => 3-Oxoadipate. 2-Oxo-2,3-dihydrofuran-5-acetate + H2O <=> 3-Oxoadipate (R02991, EC 3.1.1.24). Catalysed by 3-oxoadipate enol-lactonase / 4-carboxymuconolactone decarboxylase: catD_1 (DWG14_01475), catD_2 (DWG14_01790).

Further reactions:
- Cyclohexane-1-carboxylate => trans-4-Hydroxycyclohexanecarboxylate. Cyclohexane-1-carboxylate + 2 Reduced ferredoxin + Oxygen + 2 H+ <=> trans-4-Hydroxycyclohexanecarboxylate + 2 Oxidized ferredoxin + H2O (R13327, EC 1.14.15.40). Catalysed by 3-phenylpropionate/trans-cinnamate dioxygenase ferredoxin reductase component: thcD_2 (DWG14_00652), bedA_1 (DWG14_00852), camA (DWG14_05723), thcD_3 (DWG14_06224).
- 2-Hydroxy-2,4-pentadienoate => 4-Hydroxy-2-oxopentanoate. 2-Hydroxy-2,4-pentadienoate + H2O <=> 4-Hydroxy-2-oxopentanoate (R02601, EC 4.2.1.80). Catalysed by 2-keto-4-pentenoate hydratase: mhpD (DWG14_08255).
- 4-Hydroxy-2-oxopentanoate => Acetaldehyde + Pyruvate. Acetaldehyde + Pyruvate <=> 4-Hydroxy-2-oxopentanoate (R00750, EC 4.1.3.39). Catalysed by 4-hydroxy 2-oxovalerate aldolase: mhpE (DWG14_08257).
- Acetaldehyde <=> Acetyl-CoA. Acetaldehyde + CoA + NAD+ <=> Acetyl-CoA + NADH + H+ (R00228, EC 1.2.1.10). Catalysed by acetaldehyde dehydrogenase: dmpF (DWG14_08256).
- 2-Hydroxymuconate semialdehyde => 2-Hydroxymuconate. 2-Hydroxymuconate semialdehyde + NAD+ + H2O <=> 2-Hydroxymuconate + NADH + H+ (R02762, EC 1.2.1.85). Catalysed by aminomuconate-semialdehyde/2-hydroxymuconate-6-semialdehyde dehydrogenase: xylG_1 (DWG14_00345), amnC (DWG14_08254).
- 2-Hydroxymuconate <=> gamma-Oxalocrotonate (R03966, EC 5.3.2.6). Catalysed by 4-oxalocrotonate tautomerase: DWG14_00354.
- gamma-Oxalocrotonate => 2-Hydroxy-2,4-pentadienoate. gamma-Oxalocrotonate <=> 2-Hydroxy-2,4-pentadienoate + CO2 (R02602, EC 4.1.1.77). Catalysed by 2-oxo-3-hexenedioate decarboxylase: amnE (DWG14_08258).
- Benzene-1,2,4-triol => 3-Hydroxy-cis,cis-muconate. Benzene-1,2,4-triol + Oxygen <=> 3-Hydroxy-cis,cis-muconate (R04061, EC 1.13.11.37). Catalysed by hydroxyquinol 1,2-dioxygenase: chqB_1 (DWG14_00025), npcC_1 (DWG14_00034), chqB_3 (DWG14_00196), npcC_2 (DWG14_01103).
- 2-Maleylacetate => 3-Oxoadipate. 3-Oxoadipate + NAD+ <=> 2-Maleylacetate + NADH + H+ (R02988, EC 1.3.1.32). Catalysed by maleylacetate reductase: tfdF_1 (DWG14_00024), tfdF_2 (DWG14_00033), tfdF_3 (DWG14_00197), tfdF_4 (DWG14_01102).
- 3-Oxoadipate => 3-Oxoadipyl-CoA. Succinyl-CoA + 3-Oxoadipate <=> Succinate + 3-Oxoadipyl-CoA (R02990, EC 2.8.3.6). Catalysed by 3-oxoadipate CoA-transferase, alpha subunit: pcaI (DWG14_00013); 3-oxoadipate CoA-transferase, beta subunit: pcaJ (DWG14_00012).
- 3-Oxoadipyl-CoA => Succinyl-CoA + Acetyl-CoA. Succinyl-CoA + Acetyl-CoA <=> CoA + 3-Oxoadipyl-CoA (R00829, EC 2.3.1.16). Catalysed by acetyl-CoA acyltransferase: paaJ_2 (DWG14_02094), fadA5_1 (DWG14_05956), fadA_2 (DWG14_07171), fadA5_2 (DWG14_08127).
- 2-Maleylacetate => 3-Oxoadipate. 3-Oxoadipate + NADP+ <=> 2-Maleylacetate + NADPH + H+ (R02989, EC 1.3.1.32). Catalysed by maleylacetate reductase: tfdF_1, tfdF_2, tfdF_3, tfdF_4.
- 3,4-Dihydroxybenzoate => 3-Carboxy-cis,cis-muconate. 3,4-Dihydroxybenzoate + Oxygen <=> 3-Carboxy-cis,cis-muconate (R01631, EC 1.13.11.3). Catalysed by protocatechuate 3,4-dioxygenase, alpha subunit: pcaG (DWG14_01473); protocatechuate 3,4-dioxygenase, beta subunit: pcaH (DWG14_01472).
- 3-Carboxy-cis,cis-muconate => 2-Carboxy-2,5-dihydro-5-oxofuran-2-acetate. 2-Carboxy-2,5-dihydro-5-oxofuran-2-acetate <=> 3-Carboxy-cis,cis-muconate (R03307, EC 5.5.1.2). Catalysed by 3-carboxy-cis,cis-muconate cycloisomerase: pcaB (DWG14_01474).
- 2-Carboxy-2,5-dihydro-5-oxofuran-2-acetate <=> 2-Oxo-2,3-dihydrofuran-5-acetate. 2-Carboxy-2,5-dihydro-5-oxofuran-2-acetate <=> 2-Oxo-2,3-dihydrofuran-5-acetate + CO2 (R03470, EC 4.1.1.44). Catalysed by 4-carboxymuconolactone decarboxylase: DWG14_00646, DWG14_06899; 3-oxoadipate enol-lactonase / 4-carboxymuconolactone decarboxylase: catD_1, catD_2.
- Parapyruvate => Pyruvate. Parapyruvate <=> 2 Pyruvate (R00008, EC 4.1.3.17). Catalysed by 4-hydroxy-4-methyl-2-oxoglutarate aldolase: proA_1 (DWG14_01307), proA_2 (DWG14_04591).
- 4-Hydroxybenzoate <=> 3,4-Dihydroxybenzoate. 4-Hydroxybenzoate + Oxygen + NADPH + H+ <=> 3,4-Dihydroxybenzoate + NADP+ + H2O (R01298, EC 1.14.13.2). Catalysed by p-hydroxybenzoate 3-monooxygenase: praI_2 (DWG14_00771), pobA_3 (DWG14_01080), praI_3 (DWG14_04983), pobA_4 (DWG14_05369), praI_4 (DWG14_07188).
- 3-Hydroxypimeloyl-CoA => 3-Oxopimeloyl-CoA. 3-Hydroxypimeloyl-CoA + NAD+ <=> 3-Oxopimeloyl-CoA + NADH + H+ (R05305, EC 1.1.1.35). Catalysed by 3-hydroxyacyl-CoA dehydrogenase / enoyl-CoA hydratase / 3-hydroxybutyryl-CoA epimerase: fadJ_1 (DWG14_01433).
- 3-Oxopimeloyl-CoA => Glutaryl-CoA. 3-Oxopimeloyl-CoA + CoA <=> Glutaryl-CoA + Acetyl-CoA (R05586, EC 2.3.1.16). Catalysed by acetyl-CoA acyltransferase: paaJ_2, fadA5_1, fadA_2, fadA5_2.
- Glutaryl-CoA => Crotonoyl-CoA. Glutaryl-CoA + Electron-transferring flavoprotein <=> Crotonoyl-CoA + Reduced electron-transferring flavoprotein + CO2 (R02488, EC 1.3.8.6). Catalysed by glutaryl-CoA dehydrogenase: mmgC_1 (DWG14_01129), mmgC_5 (DWG14_06681).
- Crotonoyl-CoA => (S)-3-Hydroxybutanoyl-CoA. (S)-3-Hydroxybutanoyl-CoA <=> Crotonoyl-CoA + H2O (R03026, EC 4.2.1.17). Catalysed by enoyl-CoA hydratase: echA8_1 (DWG14_02685); 3-hydroxyacyl-CoA dehydrogenase / enoyl-CoA hydratase / 3-hydroxybutyryl-CoA epimerase: fadJ_1.
- (S)-3-Hydroxybutanoyl-CoA => Acetoacetyl-CoA. (S)-3-Hydroxybutanoyl-CoA + NADP+ <=> Acetoacetyl-CoA + NADPH + H+ (R01976, EC 1.1.1.157). Catalysed by 3-hydroxybutyryl-CoA dehydrogenase: fadB2_1 (DWG14_00471), fadB2_2 (DWG14_00536), hbd_1 (DWG14_01736), hbd_2 (DWG14_02761), paaH (DWG14_04206), fadB2_3 (DWG14_06890).
- Acetoacetyl-CoA => Acetyl-CoA. 2 Acetyl-CoA <=> CoA + Acetoacetyl-CoA (R00238, EC 2.3.1.16, 2.3.1.9). Catalysed by acetyl-CoA C-acetyltransferase: fadA5_1, fadA5_2, DWG14_00469, fadA_1 (DWG14_01434), DWG14_02747, fadI_1 (DWG14_03593), thlA (DWG14_04988), DWG14_07811; acetyl-CoA acyltransferase: paaJ_2, fadA5_1, fadA_2, fadA5_2.
- 4-Methoxybenzoate => 4-Hydroxybenzoate. 4-Methoxybenzoate + Reduced acceptor + Oxygen <=> 4-Hydroxybenzoate + Formaldehyde + Acceptor + H2O (R01306, EC 1.14.99.15). Catalysed by 4-methoxybenzoate monooxygenase (O-demethylating): DWG14_00501.
- (1E)-4-Oxobut-1-ene-1,2,4-tricarboxylate => 4-Carboxy-4-hydroxy-2-oxoadipate. 4-Carboxy-4-hydroxy-2-oxoadipate <=> (1E)-4-Oxobut-1-ene-1,2,4-tricarboxylate + H2O (R04478, EC 4.2.1.83). Catalysed by 4-oxalomesaconate hydratase: galB (DWG14_01308).
- 4-Carboxy-4-hydroxy-2-oxoadipate <=> Oxaloacetate + Pyruvate (R00350, EC 4.1.3.17). Catalysed by 4-hydroxy-4-methyl-2-oxoglutarate aldolase: proA_1, proA_2.
- (1E)-4-Oxobut-1-ene-1,2,4-tricarboxylate <=> (1E,3E)-4-Hydroxybuta-1,3-diene-1,2,4-tricarboxylate (R07839, EC 5.3.2.8). Catalysed by 4-oxalomesaconate tautomerase: galD (DWG14_01306).
